L-leucine biosynthesis in Rhodopirellula bahusiensis

Class: Amino-acid biosynthesis. Proteins placed by automatic annotation (unreviewed entries).

Sub-pathway: L-leucine from 3-methyl-2-oxobutanoate
Step 1 of 4: 2-isopropylmalate synthase (EC 2.3.3.13). Genes: leuA (CEE69_20250, A0A2G1W2V2)
  3-methyl-2-oxobutanoate + acetyl-CoA + H2O = (2S)-2-isopropylmalate + CoA + H(+) [RHEA:21524]
Step 2 of 4: 3-isopropylmalate dehydratase (EC 4.2.1.33). Genes: leuD (CEE69_20450, A0A2G1W2X8), leuC (CEE69_20455, A0A2G1W2Y6)
  (2R,3S)-3-isopropylmalate = (2S)-2-isopropylmalate [RHEA:32287]
Step 3 of 4: 3-isopropylmalate dehydrogenase (EC 1.1.1.85). Genes: leuB (CEE69_20595, A0A2G1W319), CEE69_17490 (A0A2G1W5I0)
  (2R,3S)-3-isopropylmalate + NAD(+) = 4-methyl-2-oxopentanoate + CO2 + NADH [RHEA:32271]
Step 4 of 4: branched-chain-amino-acid transaminase (EC 2.6.1.42). Genes: ilvE (CEE69_10375, A0A2G1W8N3)
  L-isoleucine + 2-oxoglutarate = (S)-3-methyl-2-oxopentanoate + L-glutamate [RHEA:24801]
  L-valine + 2-oxoglutarate = 3-methyl-2-oxobutanoate + L-glutamate [RHEA:24813]
  L-leucine + 2-oxoglutarate = 4-methyl-2-oxopentanoate + L-glutamate [RHEA:18321]
